Organism: Marinimicrobium koreense. Proteins placed by automatic annotation (unreviewed entries).

Sub-pathway: UDP from UMP (UMPK route)
Step 1 of 1: UMP kinase (EC 2.7.4.22). Genes: pyrH (EDC38_1188, A0A3N1NYW5)
  UMP + ATP = UDP + ADP [RHEA:24400]

Sub-pathway: CTP from UDP
Step 2 of 2: CTP synthase (glutamine hydrolyzing) (EC 6.3.4.2). Genes: pyrG (EDC38_1103, A0A3N1NZU8)
  UTP + L-glutamine + ATP + H2O = CTP + L-glutamate + ADP + phosphate + 2 H(+) [RHEA:26426]
  UTP + NH4(+) + ATP = CTP + ADP + phosphate + 2 H(+) [RHEA:16597]
  L-glutamine + H2O = L-glutamate + NH4(+) [RHEA:15889]

Pathway: CTP biosynthesis via de novo pathway (pyrimidine metabolism) in Marinimicrobium koreense.
